Phosphatidylethanolamine biosynthesis in Pichia inconspicua

Class: Phospholipid metabolism. Proteins placed by automatic annotation (unreviewed entries).

Sub-pathway: phosphatidylethanolamine from CDP-diacylglycerol
Step 1 of 2: CDP-diacylglycerol--serine O-phosphatidyltransferase (EC 2.7.8.8). Genes: CANINC_002851 (A0A4T0X048)
  a CDP-1,2-diacyl-sn-glycerol + L-serine = a 1,2-diacyl-sn-glycero-3-phospho-L-serine + CMP + H(+) [RHEA:16913]
Step 2 of 2: phosphatidylserine decarboxylase (EC 4.1.1.65). Genes: PSD1 (CANINC_001711, A0A4T0X311)
  a 1,2-diacyl-sn-glycero-3-phospho-L-serine + H(+) = a 1,2-diacyl-sn-glycero-3-phosphoethanolamine + CO2 [RHEA:20828]

Not placed at a step:
Other members. Genes: CANINC_004187 (A0A4T0WWS8), CANINC_002562 (A0A4T0X111)
